Organism: Kalanchoe marnieriana
Source: PlantRegMap
Method: promoter scan with the factor's binding motif, no further support

Genes with the motif in their promoter (669):
Kalax.0001s0165, Kalax.0001s0191, Kalax.0001s0195, Kalax.0001s0207, Kalax.0001s0221, Kalax.0001s0267, Kalax.0002s0062, Kalax.0002s0131, Kalax.0002s0203, Kalax.0003s0126, Kalax.0004s0095, Kalax.0004s0268, Kalax.0005s0015, Kalax.0005s0067, Kalax.0005s0139, Kalax.0006s0133, Kalax.0006s0154, Kalax.0006s0223, Kalax.0006s0259, Kalax.0007s0035, Kalax.0007s0205, Kalax.0008s0077, Kalax.0008s0147, Kalax.0009s0005, Kalax.0009s0194,
Kalax.0009s0216, Kalax.0009s0254, Kalax.0010s0017, Kalax.0010s0026, Kalax.0010s0122, Kalax.0010s0123, Kalax.0011s0042, Kalax.0011s0045, Kalax.0011s0218, Kalax.0012s0038, Kalax.0012s0073, Kalax.0012s0113, Kalax.0012s0194, Kalax.0013s0017, Kalax.0013s0044, Kalax.0013s0140, Kalax.0013s0146, Kalax.0013s0177, Kalax.0013s0240, Kalax.0014s0012, Kalax.0014s0123, Kalax.0014s0165, Kalax.0015s0012, Kalax.0015s0027, Kalax.0015s0110,
Kalax.0015s0185, Kalax.0016s0011, Kalax.0016s0126, Kalax.0016s0150, Kalax.0016s0168, Kalax.0016s0187, Kalax.0016s0232, Kalax.0017s0003, Kalax.0017s0009, Kalax.0017s0053, Kalax.0017s0054, Kalax.0017s0071, Kalax.0017s0209, Kalax.0018s0037, Kalax.0018s0038, Kalax.0019s0020, Kalax.0019s0024, Kalax.0019s0033, Kalax.0019s0110, Kalax.0020s0058, Kalax.0020s0085, Kalax.0020s0200, Kalax.0021s0071, Kalax.0022s0067, Kalax.0022s0071,
Kalax.0022s0192, Kalax.0022s0195, Kalax.0023s0039, Kalax.0023s0087, Kalax.0024s0167, Kalax.0025s0062, Kalax.0026s0157, Kalax.0026s0160, Kalax.0027s0017, Kalax.0027s0160, Kalax.0028s0042, Kalax.0030s0093, Kalax.0033s0026, Kalax.0033s0160, Kalax.0034s0065, Kalax.0034s0070, Kalax.0034s0135, Kalax.0034s0170, Kalax.0035s0101, Kalax.0036s0016, Kalax.0036s0037, Kalax.0037s0042, Kalax.0037s0046, Kalax.0037s0102, Kalax.0037s0140,
Kalax.0038s0068, Kalax.0038s0143, Kalax.0039s0100, Kalax.0039s0104, Kalax.0041s0009, Kalax.0041s0033, Kalax.0041s0090, Kalax.0041s0123, Kalax.0041s0144, Kalax.0043s0003, Kalax.0043s0056, Kalax.0044s0045, Kalax.0044s0090, Kalax.0044s0132, Kalax.0045s0011, Kalax.0045s0054, Kalax.0046s0047, Kalax.0046s0093, Kalax.0046s0107, Kalax.0046s0110, Kalax.0047s0072, Kalax.0048s0024, Kalax.0048s0096, Kalax.0050s0053, Kalax.0050s0054,
Kalax.0050s0085, Kalax.0051s0017, Kalax.0051s0066, Kalax.0051s0093, Kalax.0051s0101, Kalax.0052s0009, Kalax.0052s0112, Kalax.0054s0006, Kalax.0054s0050, Kalax.0055s0004, Kalax.0055s0101, Kalax.0055s0104, Kalax.0055s0116, Kalax.0055s0139, Kalax.0056s0088, Kalax.0056s0098, Kalax.0057s0002, Kalax.0057s0009, Kalax.0057s0058, Kalax.0058s0012, Kalax.0058s0094, Kalax.0059s0067, Kalax.0059s0069, Kalax.0059s0082, Kalax.0059s0089,
Kalax.0060s0089, Kalax.0061s0001, Kalax.0061s0137, Kalax.0061s0151, Kalax.0062s0005, Kalax.0062s0019, Kalax.0062s0021, Kalax.0062s0022, Kalax.0062s0081, Kalax.0063s0079, Kalax.0063s0135, Kalax.0064s0007, Kalax.0064s0117, Kalax.0065s0061, Kalax.0066s0013, Kalax.0067s0013, Kalax.0067s0094, Kalax.0067s0097, Kalax.0067s0103, Kalax.0067s0124, Kalax.0069s0086, Kalax.0070s0089, Kalax.0072s0033, Kalax.0073s0042, Kalax.0073s0056,
Kalax.0074s0068, Kalax.0075s0016, Kalax.0078s0043, Kalax.0078s0088, Kalax.0081s0030, Kalax.0081s0071, Kalax.0083s0022, Kalax.0083s0042, Kalax.0084s0083, Kalax.0084s0097, Kalax.0085s0088, Kalax.0086s0080, Kalax.0086s0103, Kalax.0087s0013, Kalax.0087s0014, Kalax.0087s0015, Kalax.0088s0032, Kalax.0091s0047, Kalax.0091s0064, Kalax.0094s0009, Kalax.0095s0038, Kalax.0096s0001, Kalax.0098s0041, Kalax.0100s0043, Kalax.0100s0089,
Kalax.0101s0063, Kalax.0102s0015, Kalax.0103s0065, Kalax.0104s0039, Kalax.0105s0004, Kalax.0107s0074, Kalax.0109s0061, Kalax.0109s0063, Kalax.0109s0105, Kalax.0110s0018, Kalax.0111s0055, Kalax.0111s0060, Kalax.0112s0059, Kalax.0112s0069, Kalax.0114s0002, Kalax.0114s0009, Kalax.0115s0014, Kalax.0115s0056, Kalax.0116s0060, Kalax.0117s0040, Kalax.0117s0045, Kalax.0118s0045, Kalax.0120s0024, Kalax.0121s0058, Kalax.0122s0029,
Kalax.0122s0052, Kalax.0123s0026, Kalax.0126s0017, Kalax.0126s0032, Kalax.0127s0013, Kalax.0128s0032, Kalax.0129s0028, Kalax.0130s0025, Kalax.0131s0030, Kalax.0131s0049, Kalax.0132s0081, Kalax.0133s0006, Kalax.0133s0067, Kalax.0134s0049, Kalax.0136s0088, Kalax.0136s0091, Kalax.0137s0033, Kalax.0137s0053, Kalax.0137s0062, Kalax.0137s0063, Kalax.0140s0022, Kalax.0142s0088, Kalax.0143s0055, Kalax.0145s0005, Kalax.0145s0024,
Kalax.0145s0035, Kalax.0147s0067, Kalax.0148s0029, Kalax.0149s0043, Kalax.0151s0038, Kalax.0154s0018, Kalax.0154s0054, Kalax.0156s0009, Kalax.0156s0036, Kalax.0157s0064, Kalax.0159s0001, Kalax.0159s0002, Kalax.0159s0005, Kalax.0159s0006, Kalax.0159s0057, Kalax.0159s0064, Kalax.0159s0076, Kalax.0160s0016, Kalax.0162s0081, Kalax.0164s0026, Kalax.0164s0042, Kalax.0164s0053, Kalax.0165s0004, Kalax.0167s0036, Kalax.0167s0056,
Kalax.0170s0004, Kalax.0170s0022, Kalax.0173s0012, Kalax.0176s0035, Kalax.0177s0013, Kalax.0178s0053, Kalax.0179s0020, Kalax.0180s0061, Kalax.0181s0046, Kalax.0183s0050, Kalax.0184s0021, Kalax.0185s0026, Kalax.0185s0033, Kalax.0186s0066, Kalax.0188s0028, Kalax.0188s0050, Kalax.0189s0053, Kalax.0190s0016, Kalax.0190s0063, Kalax.0191s0046, Kalax.0192s0037, Kalax.0193s0030, Kalax.0193s0034, Kalax.0195s0008, Kalax.0196s0106,
Kalax.0197s0003, Kalax.0197s0036, Kalax.0199s0015, Kalax.0199s0038, Kalax.0200s0002, Kalax.0200s0005, Kalax.0201s0021, Kalax.0201s0031, Kalax.0201s0044, Kalax.0202s0013, Kalax.0202s0026, Kalax.0203s0025, Kalax.0204s0047, Kalax.0204s0049, Kalax.0206s0015, Kalax.0206s0048, Kalax.0206s0058, Kalax.0207s0012, Kalax.0208s0003, Kalax.0209s0052, Kalax.0212s0005, Kalax.0215s0014, Kalax.0215s0015, Kalax.0217s0008, Kalax.0218s0025,
Kalax.0220s0033, Kalax.0223s0040, Kalax.0226s0040, Kalax.0226s0044, Kalax.0227s0033, Kalax.0227s0045, Kalax.0228s0018, Kalax.0228s0032, Kalax.0229s0050, Kalax.0230s0012, Kalax.0232s0029, Kalax.0233s0025, Kalax.0234s0067, Kalax.0235s0041, Kalax.0237s0014, Kalax.0237s0015, Kalax.0239s0017, Kalax.0241s0028, Kalax.0241s0040, Kalax.0244s0025, Kalax.0245s0041, Kalax.0247s0012, Kalax.0250s0048, Kalax.0252s0037, Kalax.0252s0047,
Kalax.0253s0037, Kalax.0253s0060, Kalax.0255s0047, Kalax.0255s0052, Kalax.0256s0026, Kalax.0257s0028, Kalax.0258s0042, Kalax.0259s0035, Kalax.0261s0008, Kalax.0263s0004, Kalax.0267s0041, Kalax.0269s0028, Kalax.0270s0031, Kalax.0273s0002, Kalax.0273s0045, Kalax.0277s0044, Kalax.0278s0040, Kalax.0278s0055, Kalax.0279s0010, Kalax.0280s0049, Kalax.0281s0013, Kalax.0283s0029, Kalax.0284s0038, Kalax.0285s0011, Kalax.0286s0031,
Kalax.0286s0040, Kalax.0292s0043, Kalax.0295s0031, Kalax.0296s0014, Kalax.0296s0020, Kalax.0296s0027, Kalax.0297s0055, Kalax.0298s0041, Kalax.0300s0023, Kalax.0300s0032, Kalax.0300s0048, Kalax.0300s0049, Kalax.0302s0008, Kalax.0302s0038, Kalax.0302s0044, Kalax.0302s0052, Kalax.0303s0020, Kalax.0304s0044, Kalax.0305s0017, Kalax.0306s0014, Kalax.0306s0021, Kalax.0308s0018, Kalax.0309s0020, Kalax.0310s0005, Kalax.0310s0022,
Kalax.0314s0017, Kalax.0318s0035, Kalax.0319s0004, Kalax.0320s0021, Kalax.0321s0014, Kalax.0322s0039, Kalax.0323s0004, Kalax.0324s0028, Kalax.0326s0027, Kalax.0327s0020, Kalax.0328s0021, Kalax.0329s0031, Kalax.0330s0021, Kalax.0330s0040, Kalax.0332s0021, Kalax.0333s0024, Kalax.0334s0018, Kalax.0335s0031, Kalax.0336s0007, Kalax.0336s0027, Kalax.0339s0010, Kalax.0339s0018, Kalax.0342s0024, Kalax.0344s0006, Kalax.0344s0018,
Kalax.0345s0056, Kalax.0347s0006, Kalax.0348s0009, Kalax.0349s0019, Kalax.0351s0029, Kalax.0355s0026, Kalax.0358s0002, Kalax.0359s0008, Kalax.0360s0044, Kalax.0361s0029, Kalax.0362s0003, Kalax.0362s0012, Kalax.0363s0039, Kalax.0363s0040, Kalax.0364s0013, Kalax.0366s0025, Kalax.0368s0036, Kalax.0371s0041, Kalax.0371s0042, Kalax.0371s0051, Kalax.0373s0024, Kalax.0375s0013, Kalax.0375s0014, Kalax.0376s0017, Kalax.0377s0051,
Kalax.0380s0002, Kalax.0384s0005, Kalax.0384s0006, Kalax.0384s0033, Kalax.0388s0025, Kalax.0388s0037, Kalax.0391s0024, Kalax.0394s0046, Kalax.0394s0051, Kalax.0401s0011, Kalax.0403s0021, Kalax.0406s0022, Kalax.0407s0004, Kalax.0408s0015, Kalax.0410s0007, Kalax.0410s0023, Kalax.0412s0015, Kalax.0415s0008, Kalax.0416s0028, Kalax.0417s0010, Kalax.0418s0017, Kalax.0418s0037, Kalax.0419s0021, Kalax.0420s0010, Kalax.0420s0052,
Kalax.0422s0007, Kalax.0425s0014, Kalax.0430s0032, Kalax.0432s0011, Kalax.0432s0013, Kalax.0433s0006, Kalax.0433s0016, Kalax.0436s0003, Kalax.0436s0015, Kalax.0437s0002, Kalax.0438s0008, Kalax.0441s0012, Kalax.0444s0008, Kalax.0445s0017, Kalax.0445s0029, Kalax.0449s0010, Kalax.0450s0006, Kalax.0453s0011, Kalax.0460s0026, Kalax.0462s0013, Kalax.0463s0019, Kalax.0464s0042, Kalax.0470s0001, Kalax.0471s0001, Kalax.0471s0022,
Kalax.0477s0011, Kalax.0479s0024, Kalax.0479s0025, Kalax.0481s0001, Kalax.0481s0003, Kalax.0486s0002, Kalax.0490s0001, Kalax.0493s0044, Kalax.0494s0002, Kalax.0497s0037, Kalax.0500s0005, Kalax.0503s0036, Kalax.0507s0020, Kalax.0510s0036, Kalax.0511s0008, Kalax.0513s0029, Kalax.0517s0013, Kalax.0519s0012, Kalax.0521s0019, Kalax.0522s0035, Kalax.0526s0001, Kalax.0528s0005, Kalax.0528s0017, Kalax.0535s0008, Kalax.0538s0002,
Kalax.0553s0012, Kalax.0558s0004, Kalax.0559s0005, Kalax.0563s0004, Kalax.0563s0005, Kalax.0565s0024, Kalax.0568s0002, Kalax.0568s0024, Kalax.0572s0011, Kalax.0579s0029, Kalax.0580s0015, Kalax.0590s0011, Kalax.0606s0012, Kalax.0608s0029, Kalax.0621s0030, Kalax.0622s0021, Kalax.0625s0011, Kalax.0632s0001, Kalax.0642s0003, Kalax.0645s0014, Kalax.0645s0017, Kalax.0646s0003, Kalax.0653s0023, Kalax.0653s0027, Kalax.0654s0009,
Kalax.0666s0002, Kalax.0666s0006, Kalax.0669s0026, Kalax.0669s0027, Kalax.0671s0014, Kalax.0672s0023, Kalax.0672s0034, Kalax.0674s0009, Kalax.0679s0012, Kalax.0683s0013, Kalax.0700s0006, Kalax.0703s0012, Kalax.0708s0026, Kalax.0709s0011, Kalax.0711s0025, Kalax.0711s0027, Kalax.0721s0007, Kalax.0724s0018, Kalax.0726s0008, Kalax.0727s0013, Kalax.0729s0011, Kalax.0729s0013, Kalax.0738s0020, Kalax.0748s0011, Kalax.0749s0011,
Kalax.0749s0015, Kalax.0752s0020, Kalax.0758s0019, Kalax.0762s0001, Kalax.0768s0004, Kalax.0769s0003, Kalax.0773s0031, Kalax.0774s0005, Kalax.0775s0017, Kalax.0776s0021, Kalax.0777s0006, Kalax.0779s0007, Kalax.0804s0006, Kalax.0823s0003, Kalax.0825s0001, Kalax.0825s0006, Kalax.0825s0008, Kalax.0826s0008, Kalax.0827s0003, Kalax.0828s0009, Kalax.0833s0002, Kalax.0847s0018, Kalax.0850s0006, Kalax.0850s0012, Kalax.0857s0007,
Kalax.0858s0014, Kalax.0859s0012, Kalax.0870s0004, Kalax.0881s0003, Kalax.0882s0017, Kalax.0906s0010, Kalax.0908s0004, Kalax.0908s0011, Kalax.0912s0004, Kalax.0924s0005, Kalax.0925s0015, Kalax.0939s0001, Kalax.0952s0002, Kalax.0952s0005, Kalax.0953s0003, Kalax.0956s0004, Kalax.0962s0002, Kalax.0963s0016, Kalax.0968s0010, Kalax.0975s0005, Kalax.0979s0008, Kalax.0980s0006, Kalax.0983s0002, Kalax.0990s0007, Kalax.0998s0004,
Kalax.0999s0001, Kalax.1013s0007, Kalax.1024s0005, Kalax.1024s0009, Kalax.1031s0007, Kalax.1031s0014, Kalax.1042s0006, Kalax.1063s0012, Kalax.1083s0002, Kalax.1084s0001, Kalax.1092s0008, Kalax.1100s0004, Kalax.1103s0006, Kalax.1105s0008, Kalax.1108s0003, Kalax.1126s0002, Kalax.1151s0006, Kalax.1155s0004, Kalax.1161s0009, Kalax.1172s0002, Kalax.1184s0001, Kalax.1200s0011, Kalax.1251s0006, Kalax.1279s0001, Kalax.1280s0005,
Kalax.1301s0011, Kalax.1302s0007, Kalax.1365s0006, Kalax.1373s0004, Kalax.1475s0001, Kalax.1476s0001, Kalax.1481s0002, Kalax.1541s0004, Kalax.1559s0001, Kalax.1575s0004, Kalax.1575s0005, Kalax.1619s0002, Kalax.1700s0003, Kalax.1745s0001, Kalax.1808s0001, Kalax.1852s0001, Kalax.1884s0002, Kalax.1924s0002, Kalax.2204s0001

Regulon: Kalax.0067s0132 targets
